O-Antigen nucleotide sugar biosynthesis - Penicillium psychrofluorescens
KEGG pathway ppsf00541
Organism: Penicillium psychrofluorescens (Eukaryotes > Fungi > Ascomycetes > Eurotiomycetes)
The steps and any description are KEGG's general ones. This genome's genes are matched to them by orthology.
Only part of this genome's gene assignments is listed here.
Class: Metabolism > Glycan biosynthesis and metabolism

Reactions:
* UDP-glucose => UDP-glucuronate. UDP-glucose + H2O + 2 NAD+ <=> UDP-glucuronate + 2 NADH + 2 H+ (R00286, EC 1.1.1.22). Catalysed by UDPglucose 6-dehydrogenase: ugd1 (300786785).
* D-Mannose 1-phosphate <=> GDP-mannose. GTP + D-Mannose 1-phosphate <=> Diphosphate + GDP-mannose (R00885, EC 2.7.7.13). Catalysed by mannose-1-phosphate guanylyltransferase: PFLUO_LOCUS2972 (300788644), PFLUO_LOCUS9027 (300795371).
* Ferricytochrome b5 => Ferrocytochrome b5. NADH + 2 Ferricytochrome b5 <=> NAD+ + 2 Ferrocytochrome b5 + H+ (R00100, EC 1.6.2.2). Catalysed by cytochrome-b5 reductase: PFLUO_LOCUS2293 (300787890), PFLUO_LOCUS7249 (300793395), PFLUO_LOCUS7361 (300793520).
* D-Glucose 1-phosphate <=> UDP-glucose. UTP + D-Glucose 1-phosphate <=> Diphosphate + UDP-glucose (R00289, EC 2.7.7.9). Catalysed by UTP--glucose-1-phosphate uridylyltransferase: ugp1 (300789190).
* N-Acetyl-alpha-D-glucosamine 1-phosphate => UDP-N-acetyl-alpha-D-glucosamine. UTP + N-Acetyl-alpha-D-glucosamine 1-phosphate <=> Diphosphate + UDP-N-acetyl-alpha-D-glucosamine (R00416, EC 2.7.7.23). Catalysed by UDP-N-acetylglucosamine/UDP-N-acetylgalactosamine diphosphorylase: PFLUO_LOCUS3533 (300789268).
